Organism: Melampsora larici-populina 98AG31. Proteins placed by automatic annotation (unreviewed entries).

Sub-pathway: L-alpha-aminoadipate from 2-oxoglutarate
Step 1 of 5: homocitrate synthase (EC 2.3.3.14). Genes: MELLADRAFT_50387 (F4S4I5)
  acetyl-CoA + 2-oxoglutarate + H2O = (2R)-homocitrate + CoA + H(+) [RHEA:12929]
Step 3 of 5: homoaconitate hydratase (EC 4.2.1.36). Genes: MELLADRAFT_105205 (F4RH13)
  (2R,3S)-homoisocitrate = cis-homoaconitate + H2O [RHEA:15485]

Sub-pathway: L-lysine from L-alpha-aminoadipate (fungal route)
Step 1 of 3: L-2-aminoadipate reductase (EC 1.2.1.95); L-aminoadipate-semialdehyde dehydrogenase (EC 1.2.1.31). Genes: MELLADRAFT_54227 (F4SAK2)
  (S)-2-amino-6-oxohexanoate + AMP + diphosphate + NADP(+) = L-2-aminoadipate + NADPH + ATP + H(+) [RHEA:46936]
  (S)-2-amino-6-oxohexanoate + NADP(+) + H2O = L-2-aminoadipate + NADPH + 2 H(+) [RHEA:12304]
  (S)-2-amino-6-oxohexanoate + NAD(+) + H2O = L-2-aminoadipate + NADH + 2 H(+) [RHEA:12308]
Step 3 of 3: saccharopine dehydrogenase (NAD(+), L-lysine-forming) (EC 1.5.1.7). Genes: MELLADRAFT_117783 (F4S1J2)
  L-saccharopine + NAD(+) + H2O = L-lysine + 2-oxoglutarate + NADH + H(+) [RHEA:12440]

Pathway: L-lysine biosynthesis via AAA pathway (amino-acid biosynthesis) in Melampsora larici-populina 98AG31.
